A/V-type ATP synthase in Methanogenium organophilum DSM 3596

Genome GCF_026684035.1 (Euryarchaeota); 8 of 8 orthologous groups present.

- NtpA, Archaeal/vacuolar-type H+-ATPase catalytic subunit A/Vma1 (COG1155; EC 7.1.2.2): OU421_RS01960 (WP_268186919.1, 587 aa), OU421_RS05050 (WP_268187518.1, 585 aa)
- NtpB, Archaeal/vacuolar-type H+-ATPase subunit B/Vma2 (COG1156; EC 7.1.2.2): OU421_RS01955 (WP_268186918.1, 462 aa), OU421_RS05045 (WP_268187517.1, 460 aa)
- NtpI, Archaeal/vacuolar-type H+-ATPase subunit I/STV1 (COG1269; EC 7.1.2.2): OU421_RS01985 (WP_268186924.1, 657 aa), OU421_RS05075 (WP_268187523.1, 658 aa)
- NtpE, Archaeal/vacuolar-type H+-ATPase subunit E/Vma4 (COG1390; EC 7.1.2.2): OU421_RS01975 (WP_268186922.1, 198 aa), OU421_RS05065 (WP_268187521.1, 192 aa)
- NtpD, Archaeal/vacuolar-type H+-ATPase subunit D/Vma8 (COG1394; EC 7.1.2.2): OU421_RS01950 (WP_268186917.1, 213 aa), OU421_RS05040 (WP_268187516.1, 209 aa)
- NtpF, Archaeal/vacuolar-type H+-ATPase subunit F/Vma7 (COG1436; EC 7.1.2.2): OU421_RS01965 (WP_268186920.1, 103 aa), OU421_RS05055 (WP_268187519.1, 100 aa)
- NtpC, Archaeal/vacuolar-type H+-ATPase subunit C/Vma6 (COG1527; EC 7.1.2.2): OU421_RS01970 (WP_268186921.1, 396 aa), OU421_RS05060 (WP_268187520.1, 352 aa)
- NtpH, Archaeal/vacuolar-type H+-ATPase subunit H (COG2811; EC 7.1.2.2): OU421_RS05080 (WP_268187524.1, 107 aa)
